Pathway: Phenylalanine, tyrosine and tryptophan biosynthesis - Siansivirga zeaxanthinifaciens
KEGG pathway sze00400
Organism: Siansivirga zeaxanthinifaciens (Prokaryotes > Bacteria > Bacteroidota > Siansivirga)
Genes are placed on KEGG's reference pathway by orthology. The organism may not use every step.
Only part of this genome's gene assignments is listed here.
Class: Metabolism > Amino acid metabolism

## Shikimate pathway, phosphoenolpyruvate + erythrose-4P => chorismate (module M00022, partly present)
1) Phosphoenolpyruvate + D-Erythrose 4-phosphate => 2-Dehydro-3-deoxy-D-arabino-heptonate 7-phosphate. Reaction R01826.
2) 2-Dehydro-3-deoxy-D-arabino-heptonate 7-phosphate => 3-Dehydroquinate. 2-Dehydro-3-deoxy-D-arabino-heptonate 7-phosphate <=> 3-Dehydroquinate + Orthophosphate (R03083, EC 4.2.3.4). Catalysed by 3-dehydroquinate synthase: AW14_12115.
3) 3-Dehydroquinate <=> 3-Dehydroshikimate. 3-Dehydroquinate <=> 3-Dehydroshikimate + H2O (R03084, EC 4.2.1.10). Catalysed by 3-dehydroquinate dehydratase II: AW14_12780.
4) 3-Dehydroshikimate <=> Shikimate. Reaction R02413.
5) Shikimate => Shikimate 3-phosphate. ATP + Shikimate <=> ADP + Shikimate 3-phosphate (R02412, EC 2.7.1.71). Catalysed by shikimate kinase: AW14_14120.
6) Shikimate 3-phosphate <=> 5-O-(1-Carboxyvinyl)-3-phosphoshikimate. Phosphoenolpyruvate + Shikimate 3-phosphate <=> Orthophosphate + 5-O-(1-Carboxyvinyl)-3-phosphoshikimate (R03460, EC 2.5.1.19). Catalysed by 3-phosphoshikimate 1-carboxyvinyltransferase: AW14_06240.
7) 5-O-(1-Carboxyvinyl)-3-phosphoshikimate => Chorismate. 5-O-(1-Carboxyvinyl)-3-phosphoshikimate <=> Chorismate + Orthophosphate (R01714, EC 4.2.3.5). Catalysed by chorismate synthase: AW14_11485.

## Tryptophan biosynthesis, chorismate => tryptophan (module M00023, partly present)
1) Chorismate => Anthranilate. Chorismate + Ammonia <=> Anthranilate + Pyruvate + H2O (R00985, EC 4.1.3.27). Catalysed by anthranilate synthase component I: AW14_00875; anthranilate synthase component II: AW14_00880. Alternatively: Chorismate + L-Glutamine <=> Anthranilate + Pyruvate + L-Glutamate (R00986, EC 4.1.3.27). Catalysed by anthranilate synthase component I: AW14_00875; anthranilate synthase component II: AW14_00880.
2) Anthranilate <=> N-(5-Phospho-D-ribosyl)anthranilate. N-(5-Phospho-D-ribosyl)anthranilate + Diphosphate <=> Anthranilate + 5-Phospho-alpha-D-ribose 1-diphosphate (R01073, EC 2.4.2.18). Catalysed by anthranilate phosphoribosyltransferase: AW14_00885.
3) N-(5-Phospho-D-ribosyl)anthranilate <=> 1-(2-Carboxyphenylamino)-1-deoxy-D-ribulose 5-phosphate. Reaction R03509.
4) 1-(2-Carboxyphenylamino)-1-deoxy-D-ribulose 5-phosphate <=> Indoleglycerol phosphate. 1-(2-Carboxyphenylamino)-1-deoxy-D-ribulose 5-phosphate <=> Indoleglycerol phosphate + CO2 + H2O (R03508, EC 4.1.1.48). Catalysed by indole-3-glycerol phosphate synthase: AW14_00890.
5) Indoleglycerol phosphate <=> L-Tryptophan. L-Serine + Indoleglycerol phosphate <=> L-Tryptophan + D-Glyceraldehyde 3-phosphate + H2O (R02722, EC 4.2.1.20). Catalysed by tryptophan synthase alpha chain: AW14_00905; tryptophan synthase beta chain: AW14_00895.

## Phenylalanine biosynthesis, chorismate => phenylpyruvate => phenylalanine (module M00024, partly present)
1) Chorismate <=> Prephenate (R01715, EC 5.4.99.5). Catalysed by chorismate mutase: AW14_06210.
2) Prephenate => Phenylpyruvate. Prephenate <=> Phenylpyruvate + H2O + CO2 (R01373, EC 4.2.1.51). Catalysed by prephenate dehydratase: AW14_06195.
3) Phenylpyruvate <=> L-Phenylalanine. L-Phenylalanine + 2-Oxoglutarate <=> Phenylpyruvate + L-Glutamate (R00694, EC 2.6.1.1, 2.6.1.9). Catalysed by aspartate aminotransferase: AW14_08195, AW14_08490; histidinol-phosphate aminotransferase: AW14_11770, AW14_11995.

## Tyrosine biosynthesis, chorismate => HPP => tyrosine (module M00025, partly present)
1) Chorismate <=> Prephenate. Reaction R01715 (AW14_06210), as in step 1 of module M00024.
2) Prephenate <=> 3-(4-Hydroxyphenyl)pyruvate. Prephenate + NAD+ <=> 3-(4-Hydroxyphenyl)pyruvate + CO2 + NADH + H+ (R01728, EC 1.3.1.12). Catalysed by prephenate dehydrogenase: AW14_06205.
3) 3-(4-Hydroxyphenyl)pyruvate <=> L-Tyrosine. L-Tyrosine + 2-Oxoglutarate <=> 3-(4-Hydroxyphenyl)pyruvate + L-Glutamate (R00734, EC 2.6.1.1, 2.6.1.9). Catalysed by aspartate aminotransferase: AW14_08195, AW14_08490; histidinol-phosphate aminotransferase: AW14_11770, AW14_11995.

## Further reactions
  L-Arogenate => L-Phenylalanine. L-Arogenate <=> L-Phenylalanine + H2O + CO2 (R00691, EC 4.2.1.51). Catalysed by prephenate dehydratase: AW14_06195.
  Indoleglycerol phosphate <=> Indole. Indoleglycerol phosphate <=> Indole + D-Glyceraldehyde 3-phosphate (R02340, EC 4.2.1.20). Catalysed by tryptophan synthase alpha chain: AW14_00905; tryptophan synthase beta chain: AW14_00895.
  Indole => L-Tryptophan. L-Serine + Indole <=> L-Tryptophan + H2O (R00674, EC 4.2.1.20). Catalysed by tryptophan synthase alpha chain: AW14_00905; tryptophan synthase beta chain: AW14_00895.
